YY1: predicted functional interactions
Reactome functional interaction network. Organism: Homo sapiens.

- YY1 has a predicted functional interaction (classifier score) with ACTR6 (0.89), AURKA (0.91), BMI1 (0.91), CDK9 (0.89), CIC (0.92), CTCF (0.89), DDX6 (0.89), DIDO1 (0.89), ELF2 (0.88), EP400 (0.89), HEXIM1 (0.88), MYC (0.90), NEDD4 (0.89), NEDD4L (0.89), NFIB (0.89), PBRM1 (0.90), RAD23A (0.88), SETD1A (0.91), SMARCA5 (0.89), SMC1A (0.89), SMC4 (0.91), SOX2 (0.92), SP1 (0.95), SP3 (0.96), TAF9 (0.93), TAF9B (0.89), USP7 (0.89), WDHD1 (0.90), XRCC6 (0.89), YY1AP1 (0.91), YY2 (0.95), ZFP42 (0.93), ZHX1 (0.91).